Regulon: PSME_00053665 targets
Species: Pseudotsuga menziesii
Database: PlantRegMap
Method: promoter scan with the factor's binding motif, no further support

Genes with the motif in their promoter (894):
PSME_00042998, PSME_00011488, PSME_00053675, PSME_00003931, PSME_00045791, PSME_00056889, PSME_00012677, PSME_00047750, PSME_00026743, PSME_00029631, PSME_00031706, PSME_00051439, PSME_00001349, PSME_00002142, PSME_00029489, PSME_00003256, PSME_00013737, PSME_00006961, PSME_00003586, PSME_00011564, PSME_00053480, PSME_00016248, PSME_00026980, PSME_00040378, PSME_00024477,
PSME_00030738, PSME_00011637, PSME_00027646, PSME_00019698, PSME_00001882, PSME_00041502, PSME_00025238, PSME_00033449, PSME_00015743, PSME_00052399, PSME_00047194, PSME_00004753, PSME_00008154, PSME_00045669, PSME_00048777, PSME_00049524, PSME_00015091, PSME_00005080, PSME_00010430, PSME_00020414, PSME_00030390, PSME_00038680, PSME_00033146, PSME_00052610, PSME_00016097,
PSME_00046284, PSME_00051463, PSME_00025297, PSME_00037314, PSME_00043717, PSME_00032071, PSME_00048770, PSME_00053789, PSME_00030603, PSME_00048383, PSME_00026267, PSME_00023059, PSME_00050022, PSME_00034974, PSME_00026936, PSME_00022170, PSME_00044487, PSME_00015779, PSME_00026789, PSME_00040037, PSME_00028730, PSME_00027292, PSME_00046437, PSME_00006792, PSME_00024868,
PSME_00025972, PSME_00004281, PSME_00022002, PSME_00045557, PSME_00015336, PSME_00043660, PSME_00034555, PSME_00023342, PSME_00027681, PSME_00011795, PSME_00053927, PSME_00029377, PSME_00025631, PSME_00017984, PSME_00038978, PSME_00038499, PSME_00005574, PSME_00016728, PSME_00025662, PSME_00007286, PSME_00014327, PSME_00038416, PSME_00001716, PSME_00045492, PSME_00007419,
PSME_00056144, PSME_00018340, PSME_00054844, PSME_00033955, PSME_00040672, PSME_00003310, PSME_00051947, PSME_00019591, PSME_00013493, PSME_00055746, PSME_00011204, PSME_00055715, PSME_00054852, PSME_00020532, PSME_00013378, PSME_00009801, PSME_00029431, PSME_00029446, PSME_00027085, PSME_00037966, PSME_00024967, PSME_00054493, PSME_00052583, PSME_00038699, PSME_00049971,
PSME_00050769, PSME_00025858, PSME_00025582, PSME_00049157, PSME_00026713, PSME_00028593, PSME_00020950, PSME_00017391, PSME_00049286, PSME_00036158, PSME_00049700, PSME_00011517, PSME_00000262, PSME_00032941, PSME_00021003, PSME_00042697, PSME_00049282, PSME_00034571, PSME_00000725, PSME_00001294, PSME_00005026, PSME_00022830, PSME_00050723, PSME_00021831, PSME_00015780,
PSME_00053592, PSME_00024566, PSME_00017018, PSME_00018009, PSME_00040581, PSME_00053306, PSME_00053065, PSME_00044238, PSME_00049243, PSME_00027780, PSME_00047555, PSME_00021632, PSME_00036164, PSME_00056021, PSME_00050080, PSME_00051388, PSME_00033026, PSME_00051216, PSME_00021036, PSME_00016504, PSME_00003260, PSME_00024333, PSME_00019105, PSME_00026426, PSME_00030548,
PSME_00052430, PSME_00029997, PSME_00003498, PSME_00013670, PSME_00023135, PSME_00002760, PSME_00027205, PSME_00024518, PSME_00053140, PSME_00013228, PSME_00020378, PSME_00054114, PSME_00024321, PSME_00004164, PSME_00053870, PSME_00044076, PSME_00014802, PSME_00057262, PSME_00019361, PSME_00044624, PSME_00055429, PSME_00024015, PSME_00034501, PSME_00042707, PSME_00002911,
PSME_00050285, PSME_00031583, PSME_00011963, PSME_00040391, PSME_00000668, PSME_00011974, PSME_00028060, PSME_00044886, PSME_00013795, PSME_00041234, PSME_00046526, PSME_00051169, PSME_00032416, PSME_00045959, PSME_00019901, PSME_00007555, PSME_00046732, PSME_00008275, PSME_00015055, PSME_00005255, PSME_00009137, PSME_00027251, PSME_00039535, PSME_00009390, PSME_00048676,
PSME_00010534, PSME_00017172, PSME_00022863, PSME_00009580, PSME_00025538, PSME_00055033, PSME_00019585, PSME_00031061, PSME_00045883, PSME_00042730, PSME_00024072, PSME_00052215, PSME_00033476, PSME_00043340, PSME_00050453, PSME_00034653, PSME_00012120, PSME_00018263, PSME_00034648, PSME_00053152, PSME_00043176, PSME_00050583, PSME_00019889, PSME_00044636, PSME_00045859,
PSME_00027021, PSME_00011552, PSME_00053454, PSME_00028519, PSME_00038151, PSME_00007837, PSME_00034225, PSME_00030426, PSME_00033608, PSME_00048687, PSME_00028694, PSME_00045156, PSME_00055565, PSME_00039989, PSME_00032722, PSME_00037074, PSME_00011033, PSME_00017351, PSME_00023074, PSME_00035663, PSME_00025552, PSME_00000575, PSME_00055023, PSME_00050620, PSME_00016209,
PSME_00039395, PSME_00043259, PSME_00043960, PSME_00001439, PSME_00032249, PSME_00055401, PSME_00043741, PSME_00043734, PSME_00044903, PSME_00040853, PSME_00004470, PSME_00034913, PSME_00001518, PSME_00039396, PSME_00021187, PSME_00007893, PSME_00002413, PSME_00005355, PSME_00035148, PSME_00019337, PSME_00007766, PSME_00046588, PSME_00023493, PSME_00038066, PSME_00022660,
PSME_00041932, PSME_00014113, PSME_00055624, PSME_00041916, PSME_00040900, PSME_00049965, PSME_00047102, PSME_00039963, PSME_00015848, PSME_00054253, PSME_00021110, PSME_00017048, PSME_00018883, PSME_00016363, PSME_00051413, PSME_00039505, PSME_00022295, PSME_00032706, PSME_00007040, PSME_00017528, PSME_00023990, PSME_00030851, PSME_00011159, PSME_00048668, PSME_00038811,
PSME_00048952, PSME_00015625, PSME_00022174, PSME_00041991, PSME_00037983, PSME_00008951, PSME_00045731, PSME_00020989, PSME_00036703, PSME_00034192, PSME_00035227, PSME_00035272, PSME_00021352, PSME_00047416, PSME_00057102, PSME_00053371, PSME_00002093, PSME_00029246, PSME_00041970, PSME_00053505, PSME_00035894, PSME_00052793, PSME_00056335, PSME_00035885, PSME_00000686,
PSME_00014772, PSME_00039920, PSME_00046580, PSME_00010281, PSME_00026053, PSME_00040856, PSME_00003535, PSME_00002673, PSME_00051200, PSME_00015024, PSME_00056228, PSME_00035605, PSME_00049706, PSME_00019567, PSME_00037582, PSME_00031955, PSME_00010471, PSME_00018770, PSME_00056539, PSME_00031631, PSME_00011645, PSME_00013544, PSME_00038487, PSME_00026769, PSME_00020265,
PSME_00005025, PSME_00012338, PSME_00051794, PSME_00017687, PSME_00031627, PSME_00037579, PSME_00030575, PSME_00002030, PSME_00006461, PSME_00046558, PSME_00021018, PSME_00049990, PSME_00001064, PSME_00002050, PSME_00023363, PSME_00048229, PSME_00012273, PSME_00051181, PSME_00030073, PSME_00056024, PSME_00044705, PSME_00022964, PSME_00047184, PSME_00051553, PSME_00004330,
PSME_00028039, PSME_00053923, PSME_00015586, PSME_00031617, PSME_00013693, PSME_00035390, PSME_00034016, PSME_00012091, PSME_00004645, PSME_00051897, PSME_00017600, PSME_00051104, PSME_00015889, PSME_00015270, PSME_00034834, PSME_00000569, PSME_00028134, PSME_00027432, PSME_00040359, PSME_00011058, PSME_00051851, PSME_00017693, PSME_00050755, PSME_00006411, PSME_00033568,
PSME_00033899, PSME_00051822, PSME_00055724, PSME_00024482, PSME_00042155, PSME_00021396, PSME_00010814, PSME_00050477, PSME_00016587, PSME_00046034, PSME_00010204, PSME_00034055, PSME_00015839, PSME_00010982, PSME_00030644, PSME_00018705, PSME_00011055, PSME_00031164, PSME_00045865, PSME_00042486, PSME_00048390, PSME_00027674, PSME_00023650, PSME_00004580, PSME_00000759,
PSME_00022626, PSME_00053813, PSME_00005972, PSME_00052243, PSME_00049242, PSME_00042656, PSME_00012139, PSME_00051487, PSME_00051530, PSME_00009125, PSME_00035673, PSME_00032916, PSME_00050338, PSME_00051088, PSME_00016820, PSME_00022258, PSME_00046218, PSME_00051599, PSME_00021132, PSME_00043733, PSME_00056037, PSME_00034843, PSME_00014189, PSME_00016734, PSME_00049770,
PSME_00048317, PSME_00025052, PSME_00040301, PSME_00010192, PSME_00050219, PSME_00005572, PSME_00026709, PSME_00001762, PSME_00031893, PSME_00043251, PSME_00044925, PSME_00050191, PSME_00014039, PSME_00015795, PSME_00019144, PSME_00038347, PSME_00048057, PSME_00003132, PSME_00014759, PSME_00031916, PSME_00036691, PSME_00018955, PSME_00024598, PSME_00031139, PSME_00013042,
PSME_00018035, PSME_00044923, PSME_00050896, PSME_00003653, PSME_00023495, PSME_00028414, PSME_00029286, PSME_00009607, PSME_00008052, PSME_00019701, PSME_00048471, PSME_00002454, PSME_00041139, PSME_00054555, PSME_00033886, PSME_00013390, PSME_00042188, PSME_00000838, PSME_00055386, PSME_00004520, PSME_00027692, PSME_00046054, PSME_00008146, PSME_00023627, PSME_00041650,
PSME_00052235, PSME_00019029, PSME_00007353, PSME_00004373, PSME_00055002, PSME_00041395, PSME_00038667, PSME_00050775, PSME_00028923, PSME_00052271, PSME_00023222, PSME_00011870, PSME_00056299, PSME_00004154, PSME_00022514, PSME_00017113, PSME_00023862, PSME_00056074, PSME_00019162, PSME_00004974, PSME_00034415, PSME_00015772, PSME_00038109, PSME_00047566, PSME_00015714,
PSME_00025165, PSME_00022147, PSME_00045906, PSME_00022415, PSME_00036632, PSME_00008673, PSME_00027420, PSME_00024149, PSME_00012741, PSME_00049969, PSME_00049533, PSME_00043775, PSME_00021613, PSME_00051696, PSME_00024578, PSME_00021785, PSME_00009328, PSME_00016130, PSME_00012029, PSME_00030065, PSME_00043256, PSME_00049061, PSME_00054716, PSME_00004034, PSME_00013703,
PSME_00035368, PSME_00034975, PSME_00012054, PSME_00043456, PSME_00030979, PSME_00026302, PSME_00029503, PSME_00049709, PSME_00037953, PSME_00053784, PSME_00030318, PSME_00045116, PSME_00038388, PSME_00044725, PSME_00039812, PSME_00049032, PSME_00047733, PSME_00042006, PSME_00000041, PSME_00001844, PSME_00048137, PSME_00018651, PSME_00020681, PSME_00027250, PSME_00050027,
PSME_00041165, PSME_00027156, PSME_00023617, PSME_00008401, PSME_00016514, PSME_00045077, PSME_00039398, PSME_00051059, PSME_00036803, PSME_00043297, PSME_00054894, PSME_00044653, PSME_00049416, PSME_00028038, PSME_00056734, PSME_00015058, PSME_00042959, PSME_00017095, PSME_00007174, PSME_00048016, PSME_00015841, PSME_00041280, PSME_00011794, PSME_00039824, PSME_00022621,
PSME_00047422, PSME_00050499, PSME_00041849, PSME_00042583, PSME_00031850, PSME_00010217, PSME_00056994, PSME_00001175, PSME_00013264, PSME_00025157, PSME_00048483, PSME_00046109, PSME_00046093, PSME_00039761, PSME_00009886, PSME_00033048, PSME_00002757, PSME_00033744, PSME_00056619, PSME_00008981, PSME_00046385, PSME_00024915, PSME_00053992, PSME_00017607, PSME_00046878,
PSME_00046819, PSME_00006105, PSME_00017561, PSME_00049730, PSME_00023359, PSME_00003222, PSME_00044298, PSME_00018186, PSME_00053669, PSME_00002674, PSME_00039719, PSME_00046991, PSME_00048171, PSME_00022481, PSME_00000643, PSME_00053878, PSME_00001168, PSME_00016903, PSME_00040026, PSME_00013699, PSME_00050493, PSME_00030300, PSME_00014902, PSME_00008917, PSME_00017446,
PSME_00031809, PSME_00008485, PSME_00053153, PSME_00009377, PSME_00012280, PSME_00045639, PSME_00027348, PSME_00004051, PSME_00004782, PSME_00011700, PSME_00009877, PSME_00035793, PSME_00021646, PSME_00047457, PSME_00016653, PSME_00031837, PSME_00017574, PSME_00011638, PSME_00007085, PSME_00016775, PSME_00030414, PSME_00041725, PSME_00017789, PSME_00056158, PSME_00024870,
PSME_00032498, PSME_00057124, PSME_00041344, PSME_00035895, PSME_00000389, PSME_00030081, PSME_00053983, PSME_00037577, PSME_00044706, PSME_00015614, PSME_00006078, PSME_00051418, PSME_00032507, PSME_00007878, PSME_00044930, PSME_00020171, PSME_00035608, PSME_00017526, PSME_00002392, PSME_00033734, PSME_00023652, PSME_00033347, PSME_00009835, PSME_00052554, PSME_00025633,
PSME_00000794, PSME_00025704, PSME_00015605, PSME_00048559, PSME_00031200, PSME_00037710, PSME_00013442, PSME_00013285, PSME_00025465, PSME_00034409, PSME_00012541, PSME_00013711, PSME_00029053, PSME_00040722, PSME_00014895, PSME_00040089, PSME_00014314, PSME_00039853, PSME_00029010, PSME_00038298, PSME_00045209, PSME_00044697, PSME_00042412, PSME_00016397, PSME_00040003,
PSME_00048928, PSME_00019616, PSME_00043457, PSME_00017448, PSME_00046404, PSME_00056625, PSME_00037548, PSME_00049747, PSME_00048738, PSME_00043101, PSME_00047876, PSME_00008744, PSME_00026113, PSME_00017596, PSME_00042577, PSME_00043667, PSME_00044256, PSME_00011520, PSME_00014370, PSME_00033665, PSME_00039881, PSME_00006973, PSME_00009449, PSME_00013141, PSME_00039378,
PSME_00039150, PSME_00027618, PSME_00047174, PSME_00029902, PSME_00005063, PSME_00025129, PSME_00012146, PSME_00022581, PSME_00021676, PSME_00010084, PSME_00009133, PSME_00048009, PSME_00013226, PSME_00056585, PSME_00000456, PSME_00017917, PSME_00014456, PSME_00011389, PSME_00022215, PSME_00056344, PSME_00046305, PSME_00001203, PSME_00025621, PSME_00044984, PSME_00053600,
PSME_00057056, PSME_00042760, PSME_00050061, PSME_00055202, PSME_00001632, PSME_00031074, PSME_00010404, PSME_00032069, PSME_00033950, PSME_00023099, PSME_00020522, PSME_00021522, PSME_00033339, PSME_00017250, PSME_00039195, PSME_00009407, PSME_00017305, PSME_00032365, PSME_00050388, PSME_00024536, PSME_00018109, PSME_00029472, PSME_00056031, PSME_00051489, PSME_00009708,
PSME_00005770, PSME_00024741, PSME_00040119, PSME_00026485, PSME_00049957, PSME_00041124, PSME_00047112, PSME_00044219, PSME_00019270, PSME_00033176, PSME_00021162, PSME_00052413, PSME_00022230, PSME_00039960, PSME_00048528, PSME_00041029, PSME_00057237, PSME_00026519, PSME_00011095, PSME_00026280, PSME_00032043, PSME_00040440, PSME_00049712, PSME_00040579, PSME_00035289,
PSME_00052337, PSME_00031287, PSME_00033188, PSME_00016457, PSME_00002752, PSME_00017750, PSME_00007846, PSME_00055080, PSME_00029709, PSME_00016870, PSME_00008873, PSME_00026998, PSME_00009448, PSME_00006666, PSME_00045487, PSME_00055298, PSME_00046169, PSME_00007807, PSME_00002040, PSME_00017993, PSME_00046392, PSME_00004228, PSME_00041804, PSME_00044390, PSME_00004300,
PSME_00034310, PSME_00005727, PSME_00033849, PSME_00035818, PSME_00047229, PSME_00035604, PSME_00030071, PSME_00050142, PSME_00025119, PSME_00022486, PSME_00016369, PSME_00018976, PSME_00032753, PSME_00031187, PSME_00035423, PSME_00046735, PSME_00053585, PSME_00028180, PSME_00028853
